TCA cycle in Tsukamurella pulmonis DSM 44142
Subsystem of EMBL GEMs Tsukamurella pulmonis DSM 44142, a genome-scale metabolic model of Tsukamurella pulmonis DSM 44142. It holds 3 reactions and 6 genes.
The model file names no subsystems; reactions are grouped by the subsystem or pathway that their identifiers have in BiGG, VMH, KEGG or MetaCyc, so a group may be only a fragment of its pathway.

reaction | equation | compartment | EC | gene rule | PMID
PC: Pyruvate carboxylase | ATP + Bicarbonate + Pyruvate -> ADP + H+ + Oxaloacetate + Phosphate | cytosol | 6.4.1.1 | WP_068535900.1 or WP_068565544.1 or WP_068568140.1 | -
PDHcr: Pyruvate dehydrogenase (dihydrolipoamide dehydrogenase) reversible | Nicotinamide adenine dinucleotide + Dihydrolipoamide -> H+ + Nicotinamide adenine dinucleotide - reduced + Lipoamide | cytosol | 1.8.1.4 | WP_068567030.1 or (WP_068528877.1 and WP_068568766.1) | -
AKGDa: Oxoglutarate dehydrogenase (lipoamide) | 2-Oxoglutarate + H+ + Lipoamide <-> CO2 + S Succinyldihydrolipoamide | cytosol | 1.2.4.2 | - | -